Transport, Inner Membrane in Kushneria avicenniae DSM 23439 (part 2 of 2)
Subsystem of EMBL GEMs Kushneria avicenniae DSM 23439, a genome-scale metabolic model of Kushneria avicenniae DSM 23439. It holds 176 reactions and 103 genes.
The model file names no subsystems; reactions are grouped by the subsystem or pathway that their identifiers have in BiGG, VMH, KEGG or MetaCyc, so a group may be only a fragment of its pathway.

reaction | equation | compartment | EC | gene rule | PMID
METabcpp: L-methionine transport via ABC system (periplasm) | ATP [cytosol] + H2O [cytosol] + L-Methionine [periplasm] => ADP [cytosol] + H+ [cytosol] + L-Methionine [cytosol] + Phosphate [cytosol] | several | - | (WP_090136203.1 and WP_090136206.1) or (WP_090136203.1 and WP_090136206.1 and WP_090136207.1) or (WP_090132341.1 and WP_090132344.1 and WP_090133237.1 and WP_090133239.1) | -
MMETt2pp: S-methylmethionine permease (periplasm) | H+ [periplasm] + S-Methyl-L-methionine [periplasm] => H+ [cytosol] + S-Methyl-L-methionine [cytosol] | several | - | WP_090132624.1 | -
MSO3abcpp: Methanesulfonate transport via ABC system (periplasm) | ATP [cytosol] + H2O [cytosol] + Methanesulfonate [periplasm] => ADP [cytosol] + H+ [cytosol] + Methanesulfonate [cytosol] + Phosphate [cytosol] | several | - | (WP_090129912.1 and WP_090134456.1 and WP_090134462.1) or (WP_090134445.1 and WP_090134454.1 and WP_090134456.1) or (WP_090134454.1 and WP_090134456.1 and WP_090134460.1) or (WP_090134454.1 and WP_090134456.1 and WP_090134462.1) | -
NACtpp: Nicotinic acid uptake (periplasm) | Nicotinate [periplasm] => Nicotinate [cytosol] | several | - | - | -
NMNPtpp: NMN permease (periplasm) | NMN [periplasm] => NMN [cytosol] | several | - | - | -
NMNt7pp: NMN transport via NMN glycohydrolase (periplasm) | H2O [cytosol] + NMN [periplasm] => H+ [cytosol] + Nicotinamide [cytosol] + Alpha-D-Ribose 5-phosphate [cytosol] | several | 3.2.2.14 | - | -
OAAt2_2pp: Oxaloacetate transport via proton symport 2 H  periplasm | 2 H+ [periplasm] + Oxaloacetate [periplasm] => 2 H+ [cytosol] + Oxaloacetate [cytosol] | several | - | WP_090134494.1 | -
ORNabcpp: Ornithine transport via ABC system (periplasm) | ATP [cytosol] + H2O [cytosol] + Ornithine [periplasm] => ADP [cytosol] + H+ [cytosol] + Ornithine [cytosol] + Phosphate [cytosol] | several | 3.6.3.21 | WP_090133993.1 and WP_090133996.1 and WP_090133998.1 and WP_090134268.1 | -
OXFOt4pp: Oxalate:Formate antiporter (periplasm) | Formate [cytosol] + Oxalate [periplasm] <=> Oxalate [cytosol] + Formate [periplasm] | several | - | WP_090134582.1 | -
PA120abcpp: Phosphatidate transport via ABC system (n-C12:0, periplasm) | ATP [cytosol] + H2O [cytosol] + 1,2-didodecanoyl-sn-glycerol 3-phosphate [cytosol] => ADP [cytosol] + H+ [cytosol] + Phosphate [cytosol] + 1,2-didodecanoyl-sn-glycerol 3-phosphate [periplasm] | several | - | WP_090133036.1 | -
PA140abcpp: Phosphatidate transport via ABC system (n-C14:0, periplasm) | ATP [cytosol] + H2O [cytosol] + 1,2-ditetradecanoyl-sn-glycerol 3-phosphate [cytosol] => ADP [cytosol] + H+ [cytosol] + Phosphate [cytosol] + 1,2-ditetradecanoyl-sn-glycerol 3-phosphate [periplasm] | several | - | WP_090133036.1 | -
PA141abcpp: Phosphatidate transport via ABC system (n-C14:1, periplasm) | ATP [cytosol] + H2O [cytosol] + 1,2-ditetradec-7-enoyl-sn-glycerol 3-phosphate [cytosol] => ADP [cytosol] + H+ [cytosol] + Phosphate [cytosol] + 1,2-ditetradec-7-enoyl-sn-glycerol 3-phosphate [periplasm] | several | - | WP_090133036.1 | -
PA160abcpp: Phosphatidate transport via ABC system (n-C16:0, periplasm) | ATP [cytosol] + H2O [cytosol] + 1,2-dihexadecanoyl-sn-glycerol 3-phosphate [cytosol] => ADP [cytosol] + H+ [cytosol] + Phosphate [cytosol] + 1,2-dihexadecanoyl-sn-glycerol 3-phosphate [periplasm] | several | - | WP_090133036.1 | -
PA161abcpp: Phosphatidate transport via ABC system (n-C16:1, periplasm) | ATP [cytosol] + H2O [cytosol] + 1,2-dihexadec-9-enoyl-sn-glycerol 3-phosphate [cytosol] => ADP [cytosol] + H+ [cytosol] + Phosphate [cytosol] + 1,2-dihexadec-9-enoyl-sn-glycerol 3-phosphate [periplasm] | several | - | WP_090133036.1 | -
PA180abcpp: Phosphatidate transport via ABC system (n-C18:0, periplasm) | ATP [cytosol] + H2O [cytosol] + 1,2-dioctadecanoyl-sn-glycerol 3-phosphate [cytosol] => ADP [cytosol] + H+ [cytosol] + Phosphate [cytosol] + 1,2-dioctadecanoyl-sn-glycerol 3-phosphate [periplasm] | several | - | WP_090133036.1 | -
PA181abcpp: Phosphatidate transport via ABC system (n-C18:1, periplasm) | ATP [cytosol] + H2O [cytosol] + 1,2-dioctadec-11-enoyl-sn-glycerol 3-phosphate [cytosol] => ADP [cytosol] + H+ [cytosol] + Phosphate [cytosol] + 1,2-dioctadec-11-enoyl-sn-glycerol 3-phosphate [periplasm] | several | - | WP_090133036.1 | -
PACALDt2rpp: Phenylacetaldehyde reversible transport via proton symport (periplasm) | H+ [periplasm] + Phenylacetaldehyde [periplasm] <=> H+ [cytosol] + Phenylacetaldehyde [cytosol] | several | - | - | -
PACt3: Phenylacetic acid transport via sodium symport MSF | Sodium [periplasm] + Phenylacetic acid [periplasm] <=> Sodium [cytosol] + Phenylacetic acid [cytosol] | several | - | - | -
PE120abcpp: Phosphatidylethanolamine transport via ABC system (n-C12:0, periplasm) | ATP [cytosol] + H2O [cytosol] + Phosphatidylethanolamine (didodecanoyl, n-C12:0) [cytosol] => ADP [cytosol] + H+ [cytosol] + Phosphate [cytosol] + Phosphatidylethanolamine (didodecanoyl, n-C12:0) [periplasm] | several | - | WP_090130137.1 or WP_090133036.1 | -
PE140abcpp: Phosphatidylethanolamine transport via ABC system (n-C14:0, periplasm) | ATP [cytosol] + H2O [cytosol] + Phosphatidylethanolamine (ditetradecanoyl, n-C14:0) [cytosol] => ADP [cytosol] + H+ [cytosol] + Phosphate [cytosol] + Phosphatidylethanolamine (ditetradecanoyl, n-C14:0) [periplasm] | several | - | WP_090133036.1 | -
PE141abcpp: Phosphatidylethanolamine transport via ABC system (n-C14:1, periplasm) | ATP [cytosol] + H2O [cytosol] + Phosphatidylethanolamine (ditetradec-7-enoyl, n-C14:1) [cytosol] => ADP [cytosol] + H+ [cytosol] + Phosphate [cytosol] + Phosphatidylethanolamine (ditetradec-7-enoyl, n-C14:1) [periplasm] | several | - | WP_090133036.1 | -
PE160abcpp: Phosphatidylethanolamine transport via ABC system (n-C16:0, periplasm) | ATP [cytosol] + H2O [cytosol] + Phosphatidylethanolamine (dihexadecanoyl, n-C16:0) [cytosol] => ADP [cytosol] + H+ [cytosol] + Phosphate [cytosol] + Phosphatidylethanolamine (dihexadecanoyl, n-C16:0) [periplasm] | several | - | WP_090130137.1 or WP_090133036.1 | -
PE161abcpp: Phosphatidylethanolamine transport via ABC system (n-C16:1, periplasm) | ATP [cytosol] + H2O [cytosol] + Phosphatidylethanolamine (dihexadec-9enoyl, n-C16:1) [cytosol] => ADP [cytosol] + H+ [cytosol] + Phosphate [cytosol] + Phosphatidylethanolamine (dihexadec-9enoyl, n-C16:1) [periplasm] | several | - | WP_090130137.1 or WP_090133036.1 | -
PE180abcpp: Phosphatidylethanolamine transport via ABC system (n-C18:0, periplasm) | ATP [cytosol] + H2O [cytosol] + Phosphatidylethanolamine (dioctadecanoyl, n-C18:0) [cytosol] => ADP [cytosol] + H+ [cytosol] + Phosphate [cytosol] + Phosphatidylethanolamine (dioctadecanoyl, n-C18:0) [periplasm] | several | - | WP_090130137.1 or WP_090133036.1 | -
PE181abcpp: Phosphatidylethanolamine transport via ABC system (n-C18:1, periplasm) | ATP [cytosol] + H2O [cytosol] + Phosphatidylethanolamine (dioctadec-11-enoyl, n-C18:1) [cytosol] => ADP [cytosol] + H+ [cytosol] + Phosphate [cytosol] + Phosphatidylethanolamine (dioctadec-11-enoyl, n-C18:1) [periplasm] | several | - | WP_090130137.1 or WP_090133036.1 | -
PG120abcpp: Phosphatidylglycerol transport via ABC system (n-C12:0, periplasm) | ATP [cytosol] + H2O [cytosol] + Phosphatidylglycerol (didodecanoyl, n-C12:0) [cytosol] => ADP [cytosol] + H+ [cytosol] + Phosphate [cytosol] + Phosphatidylglycerol (didodecanoyl, n-C12:0) [periplasm] | several | - | WP_090133036.1 | -
PG140abcpp: Phosphatidylglycerol transport via ABC system (n-C14:0, periplasm) | ATP [cytosol] + H2O [cytosol] + Phosphatidylglycerol (ditetradecanoyl, n-C14:0) [cytosol] => ADP [cytosol] + H+ [cytosol] + Phosphate [cytosol] + Phosphatidylglycerol (ditetradecanoyl, n-C14:0) [periplasm] | several | - | WP_090133036.1 | -
PG141abcpp: Phosphatidylglycerol transport via ABC system (n-C14:1, periplasm) | ATP [cytosol] + H2O [cytosol] + Phosphatidylglycerol (ditetradec-7-enoyl, n-C14:1) [cytosol] => ADP [cytosol] + H+ [cytosol] + Phosphate [cytosol] + Phosphatidylglycerol (ditetradec-7-enoyl, n-C14:1) [periplasm] | several | - | WP_090133036.1 | -
PG160abcpp: Phosphatidylglycerol transport via ABC system (n-C16:0, periplasm) | ATP [cytosol] + H2O [cytosol] + Phosphatidylglycerol (dihexadecanoyl, n-C16:0) [cytosol] => ADP [cytosol] + H+ [cytosol] + Phosphate [cytosol] + Phosphatidylglycerol (dihexadecanoyl, n-C16:0) [periplasm] | several | - | WP_090133036.1 | -
PG161abcpp: Phosphatidylglycerol transport via ABC system (n-C16:1, periplasm) | ATP [cytosol] + H2O [cytosol] + Phosphatidylglycerol (dihexadec-9-enoyl, n-C16:1) [cytosol] => ADP [cytosol] + H+ [cytosol] + Phosphate [cytosol] + Phosphatidylglycerol (dihexadec-9-enoyl, n-C16:1) [periplasm] | several | - | WP_090133036.1 | -
PG180abcpp: Phosphatidylglycerol transport via ABC system (n-C18:0, periplasm) | ATP [cytosol] + H2O [cytosol] + Phosphatidylglycerol (dioctadecanoyl, n-C18:0) [cytosol] => ADP [cytosol] + H+ [cytosol] + Phosphate [cytosol] + Phosphatidylglycerol (dioctadecanoyl, n-C18:0) [periplasm] | several | - | WP_090133036.1 | -
PG181abcpp: Phosphatidylglycerol transport via ABC system (n-C18:1, periplasm) | ATP [cytosol] + H2O [cytosol] + Phosphatidylglycerol (dioctadec-11-enoyl, n-C18:1) [cytosol] => ADP [cytosol] + H+ [cytosol] + Phosphate [cytosol] + Phosphatidylglycerol (dioctadec-11-enoyl, n-C18:1) [periplasm] | several | - | WP_090133036.1 | -
PGP120abcpp: Phosphatidylglycerophosphate transport via ABC system (n-C12:0, periplasm) | ATP [cytosol] + H2O [cytosol] + Phosphatidylglycerophosphate (didodecanoyl, n-C12:0) [cytosol] => ADP [cytosol] + H+ [cytosol] + Phosphate [cytosol] + Phosphatidylglycerophosphate (didodecanoyl, n-C12:0) [periplasm] | several | - | WP_090130137.1 or WP_090133036.1 | -
PGP140abcpp: Phosphatidylglycerophosphate transport via ABC system (n-C14:0, periplasm) | ATP [cytosol] + H2O [cytosol] + Phosphatidylglycerophosphate (ditetradecanoyl, n-C14:0) [cytosol] => ADP [cytosol] + H+ [cytosol] + Phosphate [cytosol] + Phosphatidylglycerophosphate (ditetradecanoyl, n-C14:0) [periplasm] | several | - | WP_090133036.1 | -
PGP141abcpp: Phosphatidylglycerophosphate transport via ABC system (n-C14:1, periplasm) | ATP [cytosol] + H2O [cytosol] + Phosphatidylglycerophosphate (ditetradec-7-enoyl, n-C14:1) [cytosol] => ADP [cytosol] + H+ [cytosol] + Phosphate [cytosol] + Phosphatidylglycerophosphate (ditetradec-7-enoyl, n-C14:1) [periplasm] | several | - | WP_090133036.1 | -
PGP160abcpp: Phosphatidylglycerophosphate transport via ABC system (n-C16:0, periplasm) | ATP [cytosol] + H2O [cytosol] + Phosphatidylglycerophosphate (dihexadecanoyl, n-C16:0) [cytosol] => ADP [cytosol] + H+ [cytosol] + Phosphate [cytosol] + Phosphatidylglycerophosphate (dihexadecanoyl, n-C16:0) [periplasm] | several | - | WP_090130137.1 or WP_090133036.1 | -
PGP161abcpp: Phosphatidylglycerophosphate transport via ABC system (n-C16:1, periplasm) | ATP [cytosol] + H2O [cytosol] + Phosphatidylglycerophosphate (dihexadec-9-enoyl, n-C16:1) [cytosol] => ADP [cytosol] + H+ [cytosol] + Phosphate [cytosol] + Phosphatidylglycerophosphate (dihexadec-9-enoyl, n-C16:1) [periplasm] | several | - | WP_090130137.1 or WP_090133036.1 | -
PGP180abcpp: Phosphatidylglycerophosphate transport via ABC system (n-C18:0, periplasm) | ATP [cytosol] + H2O [cytosol] + Phosphatidylglycerophosphate (dioctadecanoyl, n-C18:0) [cytosol] => ADP [cytosol] + H+ [cytosol] + Phosphate [cytosol] + Phosphatidylglycerophosphate (dioctadecanoyl, n-C18:0) [periplasm] | several | - | WP_090130137.1 or WP_090133036.1 | -
PGP181abcpp: Phosphatidylglycerophosphate transport via ABC system (n-C18:1, periplasm) | ATP [cytosol] + H2O [cytosol] + Phosphatidylglycerophosphate (dioctadec-11-enoyl, n-C18:1) [cytosol] => ADP [cytosol] + H+ [cytosol] + Phosphate [cytosol] + Phosphatidylglycerophosphate (dioctadec-11-enoyl, n-C18:1) [periplasm] | several | - | WP_090130137.1 or WP_090133036.1 | -
PHEt2rpp: L-phenylalanine reversible transport via proton symport (periplasm) | H+ [periplasm] + L-Phenylalanine [periplasm] <=> H+ [cytosol] + L-Phenylalanine [cytosol] | several | - | WP_090130641.1 | -
PNTOt4pp: Pantothenate sodium symporter (periplasm) | Sodium [periplasm] + (R)-Pantothenate [periplasm] => Sodium [cytosol] + (R)-Pantothenate [cytosol] | several | - | WP_090131302.1 or WP_090135649.1 | -
PPAt4pp: Na+/Propionate symporter (periplasm) | Sodium [periplasm] + Propionate (n-C3:0) [periplasm] => Sodium [cytosol] + Propionate (n-C3:0) [cytosol] | several | - | WP_090130507.1 | -
PROabcpp: L-proline transport via ABC system (periplasm) | ATP [cytosol] + H2O [cytosol] + L-Proline [periplasm] => ADP [cytosol] + H+ [cytosol] + Phosphate [cytosol] + L-Proline [cytosol] | several | - | (WP_090130307.1 and WP_090130309.1) or (WP_090132341.1 and WP_090132344.1 and WP_090133237.1 and WP_090133239.1) | -
PROt2rpp: L-proline reversible transport via proton symport (periplasm) | H+ [periplasm] + L-Proline [periplasm] <=> H+ [cytosol] + L-Proline [cytosol] | several | - | WP_090130652.1 or WP_090135541.1 | -
PROGLYabcpp: L-Prolinylglycine (Pro-Gly) transport via ABC system (periplasm) | ATP [cytosol] + H2O [cytosol] + L-Prolinylglycine [periplasm] => ADP [cytosol] + H+ [cytosol] + Phosphate [cytosol] + L-Prolinylglycine [cytosol] | several | - | WP_090133922.1 and WP_090133926.1 and WP_090133929.1 and WP_090133931.1 and WP_090133933.1 | -
PROt4pp: Na+/Proline-L symporter (periplasm) | Sodium [periplasm] + L-Proline [periplasm] => Sodium [cytosol] + L-Proline [cytosol] | several | - | WP_090130507.1 | -
PTRCabcpp: Putrescine transport via ABC system (periplasm) | ATP [cytosol] + H2O [cytosol] + Putrescine [periplasm] => ADP [cytosol] + H+ [cytosol] + Phosphate [cytosol] + Putrescine [cytosol] | several | 3.6.3.31 | WP_090135371.1 or (WP_090135365.1 and WP_090135367.1 and WP_090135369.1 and WP_090135371.1) | -
RMNtpp: L-rhamnose transport via proton symport (periplasm) | H+ [periplasm] + L-Rhamnose [periplasm] => H+ [cytosol] + L-Rhamnose [cytosol] | several | - | WP_090132099.1 | -
SALCHS4abcpp: Salmochelin S4 transport via ABC system periplasm | ATP [cytosol] + H2O [cytosol] + Salmochelin-S4 [cytosol] => ADP [cytosol] + H+ [cytosol] + Phosphate [cytosol] + Salmochelin-S4 [periplasm] | several | - | WP_090133036.1 | -
SERt4pp: L-serine via sodium symport (periplasm) | Sodium [periplasm] + L-Serine [periplasm] => Sodium [cytosol] + L-Serine [cytosol] | several | - | WP_090134672.1 | -
SKMt2pp: Shikimate transport in via proton symport (periplasm) | H+ [periplasm] + Shikimate [periplasm] => H+ [cytosol] + Shikimate [cytosol] | several | - | WP_090132492.1 or WP_090133646.1 | -
SULFACabcpp: Sulfoacetate transport via ABC system (periplasm) | ATP [cytosol] + H2O [cytosol] + Sulfoacetate [periplasm] => ADP [cytosol] + H+ [cytosol] + Phosphate [cytosol] + Sulfoacetate [cytosol] | several | - | (WP_090129912.1 and WP_090134456.1 and WP_090134462.1) or (WP_090134454.1 and WP_090134456.1 and WP_090134460.1) or (WP_090134454.1 and WP_090134456.1 and WP_090134462.1) | -
TARTRDtpp: D Tartrate facilitated transport periplasm | D-tartrate [periplasm] <=> D-tartrate [cytosol] | several | - | - | -
TAURabcpp: Taurine transport via ABC system (periplasm) | ATP [cytosol] + H2O [cytosol] + Taurine [periplasm] => ADP [cytosol] + H+ [cytosol] + Phosphate [cytosol] + Taurine [cytosol] | several | 3.6.3.36 | WP_090134445.1 and WP_090134454.1 and WP_090134456.1 | -
THMabcpp: Thiamine transport via ABC system (periplasm) | ATP [cytosol] + H2O [cytosol] + Thiamin [periplasm] => ADP [cytosol] + H+ [cytosol] + Phosphate [cytosol] + Thiamin [cytosol] | several | - | - | -
THMDt2pp: Thymidine transport in via proton symport (periplasm) | H+ [periplasm] + Thymidine [periplasm] <=> H+ [cytosol] + Thymidine [cytosol] | several | - | - | -
TYRt2rpp: L-tyrosine reversible transport via proton symport (periplasm) | H+ [periplasm] + L-Tyrosine [periplasm] <=> H+ [cytosol] + L-Tyrosine [cytosol] | several | - | WP_090130641.1 | -
UHBZ1t_pp: UHBZ1t LPAREN pp RPAREN | H+ [periplasm] + 4-Hydroxybenzoate [periplasm] <=> 4-Hydroxybenzoate [cytosol] + H+ [cytosol] | several | - | - | -
URAt2pp: Uracil transport in via proton symport (periplasm) | H+ [periplasm] + Uracil [periplasm] => H+ [cytosol] + Uracil [cytosol] | several | - | WP_090131267.1 | -
VALabcpp: L-valine transport via ABC system (periplasm) | ATP [cytosol] + H2O [cytosol] + L-Valine [periplasm] => ADP [cytosol] + H+ [cytosol] + Phosphate [cytosol] + L-Valine [cytosol] | several | - | WP_090132341.1 and WP_090132344.1 and WP_090133237.1 and WP_090133239.1 | -
XANt2pp: Xanthine transport in via proton symport (periplasm) | H+ [periplasm] + Xanthine [periplasm] => H+ [cytosol] + Xanthine [cytosol] | several | - | WP_090129688.1 or WP_090135043.1 | -
XYLt2pp: D-xylose transport in via proton symport (periplasm) | H+ [periplasm] + D-Xylose [periplasm] => H+ [cytosol] + D-Xylose [cytosol] | several | - | WP_090133377.1 | -
ARBabcpp: L-arabinose transport via ABC system (periplasm) | ATP [cytosol] + H2O [cytosol] + L-Arabinose [periplasm] => ADP [cytosol] + L-Arabinose [cytosol] + H+ [cytosol] + Phosphate [cytosol] | several | 3.6.3.17 | WP_090133161.1 and WP_090133162.1 and WP_090133164.1 | -
ARBt2rpp: L-arabinose transport via proton symport (periplasm) | L-Arabinose [periplasm] + H+ [periplasm] <=> L-Arabinose [cytosol] + H+ [cytosol] | several | - | WP_090133812.1 | -
ARBt3ipp: L-arabinose transport via proton antiport (periplasm) | L-Arabinose [cytosol] + H+ [periplasm] => H+ [cytosol] + L-Arabinose [periplasm] | several | - | WP_090136255.1 | -
ARGabcpp: L-arginine transport via ABC system (periplasm) | ATP [cytosol] + H2O [cytosol] + L-Arginine [periplasm] => ADP [cytosol] + L-Arginine [cytosol] + H+ [cytosol] + Phosphate [cytosol] | several | 3.6.3.21 | (WP_090132341.1 and WP_090132344.1 and WP_090133237.1 and WP_090133239.1) or (WP_090133993.1 and WP_090133996.1 and WP_090133998.1 and WP_090134268.1) | -
ARGt3pp: L-arginine transport out via proton antiport (cytoplasm to periplasm) | L-Arginine [cytosol] + H+ [periplasm] => H+ [cytosol] + L-Arginine [periplasm] | several | - | WP_090130635.1 | -
CYSabc2pp: L-cysteine export via ABC system (cytoplasm to periplasm) | ATP [cytosol] + L-Cysteine [cytosol] + H2O [cytosol] => ADP [cytosol] + H+ [cytosol] + Phosphate [cytosol] + L-Cysteine [periplasm] | several | 3.6.3.21 | WP_090130564.1 and WP_090130567.1 | -
CYSabcpp: L-cysteine uptake via ABC system (periplasm) | ATP [cytosol] + H2O [cytosol] + L-Cysteine [periplasm] => ADP [cytosol] + L-Cysteine [cytosol] + H+ [cytosol] + Phosphate [cytosol] | several | 3.6.3.21 | WP_090134309.1 and WP_090134311.1 and WP_090134314.1 | -
CYStpp: L-cysteine export via facilitated transport | L-Cysteine [cytosol] => L-Cysteine [periplasm] | several | - | WP_090132906.1 or WP_090133139.1 or WP_090135702.1 | -
DARBabcpp: D-arabinose transport via ABC system (periplasm) | ATP [cytosol] + H2O [cytosol] + D Arabinose [periplasm] => ADP [cytosol] + H+ [cytosol] + Phosphate [cytosol] + D Arabinose [cytosol] | several | - | (WP_090133161.1 and WP_090133162.1 and WP_090133164.1) or (WP_090133161.1 and WP_090133164.1 and WP_090135946.1) | -
DARBt3ipp: D-arabinose transport via proton antiport (periplasm) | H+ [periplasm] + D Arabinose [cytosol] => H+ [cytosol] + D Arabinose [periplasm] | several | - | WP_090133834.1 or WP_090136255.1 | -
DARBt2rpp: D-arabinose transport via proton symport (periplasm) | H+ [periplasm] + D Arabinose [periplasm] => H+ [cytosol] + D Arabinose [cytosol] | several | - | WP_090133812.1 or WP_090134164.1 | -
LCTSt3ipp: Lactose transport via proton aniport (periplasm) | Lactose [cytosol] + H+ [periplasm] => H+ [cytosol] + Lactose [periplasm] | several | - | WP_090136255.1 | -
LCTStpp: Lactose transport via proton symport (periplasm) | H+ [periplasm] + Lactose [periplasm] <=> H+ [cytosol] + Lactose [cytosol] | several | - | - | -
LYSabcpp: L-lysine transport via ABC system (periplasm) | ATP [cytosol] + H2O [cytosol] + L-Lysine [periplasm] => ADP [cytosol] + H+ [cytosol] + L-Lysine [cytosol] + Phosphate [cytosol] | several | 3.6.3.21 | WP_090133993.1 and WP_090133996.1 and WP_090133998.1 and WP_090134268.1 | -
LYSt3pp: L-lysine transport out via proton antiport (cytoplasm to periplasm) | L-Lysine [cytosol] + H+ [periplasm] => H+ [cytosol] + L-Lysine [periplasm] | several | - | WP_090130635.1 or WP_090133243.1 | -
MELIBt2pp: Melibiose transport in via symport (periplasm) | H+ [periplasm] + Melibiose [periplasm] => H+ [cytosol] + Melibiose [cytosol] | several | - | - | -
MELIBt3ipp: Melibiose transport in via antiport (periplasm) | Melibiose [cytosol] + H+ [periplasm] => H+ [cytosol] + Melibiose [periplasm] | several | - | WP_090136255.1 | -
SPMDabcpp: Spermidine transport via ABC system (periplasm) | ATP [cytosol] + H2O [cytosol] + Spermidine [periplasm] => ADP [cytosol] + H+ [cytosol] + Phosphate [cytosol] + Spermidine [cytosol] | several | 3.6.3.31 | WP_090135365.1 and WP_090135367.1 and WP_090135369.1 and WP_090135371.1 | -
SPMDt3pp: Spermidine transport out via proton antiport (periplasm) | Spermidine [cytosol] + H+ [periplasm] => H+ [cytosol] + Spermidine [periplasm] | several | - | - | -
THRt2pp: L-threonine efflux transport via proton antiport (periplasm) | L-Threonine [cytosol] + H+ [periplasm] => H+ [cytosol] + L-Threonine [periplasm] | several | - | WP_090134494.1 | -
THRt4pp: L-threonine  via sodium symport (periplasm) | Sodium [periplasm] + L-Threonine [periplasm] => Sodium [cytosol] + L-Threonine [cytosol] | several | - | WP_090134672.1 | -